Protoheme biosynthesis in Sphingobium wenxiniae LL03

Class: Porphyrin-containing compound metabolism. Proteins placed by automatic annotation (unreviewed entries).

Sub-pathway: protoheme from protoporphyrin-IX
Step 1 of 1: protoporphyrin ferrochelatase (EC 4.98.1.1); coproporphyrin ferrochelatase (EC 4.99.1.9). Genes: hemH (L485_23390, T0GAH2)
  heme b + 2 H(+) = protoporphyrin IX + Fe(2+) [RHEA:22584]
  Fe-coproporphyrin III + 2 H(+) = coproporphyrin III + Fe(2+) [RHEA:49572]
